tRNA modification in Candidatus Saccharimonas aalborgensis

Genome GCF_000392435.1 (Other_Bacteria); 18 of 67 orthologous groups present.

- DusA, tRNA-dihydrouridine synthase (COG0042; EC 1.3.1.91): L336_RS04615 (WP_015642053.1, 339 aa)
- MiaA, tRNA A37 N6-isopentenylltransferase MiaA (COG0324; EC 2.5.1.75): L336_RS03455 (WP_015641830.1, 298 aa)
- TsaB, tRNA A37 threonylcarbamoyladenosine modification protein TsaB (COG1214): L336_RS01685 (WP_015641480.1, 129 aa)
- TsaC, tRNA A37 threonylcarbamoyladenosine synthetase subunit TsaC/SUA5/YrdC (COG0009; EC 2.7.7.87): L336_RS02845 (WP_041191261.1, 193 aa)
- TsaD, tRNA A37 threonylcarbamoyltransferase TsaD (COG0533; EC 2.3.1.234): L336_RS02850 (WP_041191262.1, 364 aa)
- TsaE, tRNA A37 threonylcarbamoyladenosine biosynthesis protein TsaE (COG0802): L336_RS01690 (WP_015641481.1, 151 aa)
- Trm11, tRNA G10 N-methylase Trm11 (COG1041; EC 2.1.1.214): L336_RS03980 (WP_015641928.1, 386 aa)
- TrmB, tRNA G46 N7-methylase TrmB (COG0220; EC 2.1.1.33): L336_RS02020 (WP_015641545.1, 220 aa)
- TrmD, tRNA G37 N-methylase TrmD (COG0336; EC 2.1.1.228): L336_RS00700 (WP_160142749.1, 217 aa)
- MnmA, tRNA U34 2-thiouridine synthase MnmA/TrmU, contains the PP-loop ATPase domain (COG0482; EC 2.8.1.13): L336_RS01355 (WP_015641419.1, 346 aa)
- QueA, S-adenosylmethionine:tRNA-ribosyltransferase-isomerase (queuine synthetase) (COG0809; EC 2.4.99.17): L336_RS00280 (WP_041191090.1, 342 aa)
- SpoU, tRNA G18 (ribose-2'-O)-methylase SpoU (COG0566; EC 2.1.1.34): L336_RS00135 (WP_015641189.1, 178 aa), L336_RS00355 (WP_041191095.1, 176 aa)
- RluF, tRNA(Tyr)-35 pseudouridylate synthase RluF (COG1187): L336_RS04285 (WP_015641989.1, 231 aa)
- Tgt, Queuine/archaeosine tRNA-ribosyltransferase (COG0343; EC 2.4.2.29): L336_RS00295 (WP_015641217.1, 415 aa)
- TilS, tRNA(Ile)-lysidine synthase TilS/MesJ or tRNA-C32 2-thiocytidine synthase TtcA (COG0037; EC 6.3.4.19;EC 2.8.1.-): L336_RS01865 (WP_015641516.1, 289 aa)
- TrmA, tRNA/tmRNA/rRNA uracil-C5-methylase, TrmA/RlmC/RlmD family (COG2265; EC 2.1.1.35;EC 2.1.1.189;EC 2.1.1.190): L336_RS04650 (WP_015642059.1, 437 aa)
- TapT, tRNA-U47 aminocarboxypropyltransferase TapT (COG1187; EC:2.5.1.25): L336_RS04285 (WP_015641989.1, 231 aa)
- TruB, tRNA-U55 pseudouridine synthase TruB (COG0130; EC 5.4.99.25): L336_RS03160 (WP_015641773.1, 222 aa)
Not found in this genome: MiaB (COG0621), MiaE (COG4445), TcdA (COG1179), Bud32 (COG3642), Pcc1 (COG2892), MnmC (COG4121), MnmE (COG0486), MnmG (COG0445), PcnB (COG0617), QueC (COG0603), QueD (COG0720), QueE (COG0602), QueFC (COG0780), QueG (COG1600), CCA1 (COG1746), Cgi121 (COG1617), Gcd14 (COG2519), Pus10 (COG1258), SEN2 (COG1676), SelU (COG2603), TadA (COG0590), Tan1 (COG1818), Thg1 (COG4021), TiaS (COG1571), TmcA (COG1444), TmcAL (COG1323), Trl1 (COG5324), Trm4 (COG0144), Trm5 (COG2520), Trm7 (COG0293), TrmFO (COG1206), TrmJ (COG0565), Dcm (COG0270), CmoB (COG0500), CmoM (COG2227), TrmK (COG2384), TrmL (COG0219), TrmN6 (COG4123), TrmO (COG1720), TrmR (COG4122), TrmY (COG1901), Trm1 (COG1867), Trm10 (COG2419), Trm14 (COG0116), TruA (COG0101), TruD (COG0585), Tyw1 (COG0731), Tyw3 (COG1590),  (COG2117)
